Pathway: Wnt signaling pathway - Bombus vancouverensis nearcticus
KEGG pathway bvan04310
Organism: Bombus vancouverensis nearcticus (Eukaryotes > Animals > Insects > Hymenoptera)
The steps and any description are KEGG's general ones. This genome's genes are matched to them by orthology.
Class: Environmental Information Processing > Signal transduction

## Interactions and regulation (reference wiring, genes placed by orthology)
- Key: -> activation, -| inhibition, => induced expression, =| repressed expression, --- binding, -+- dissociation, ..> indirect effect, -/- lost interaction, ... state change.
- por -> Wnt10 group (Wnt10, wg, 117160584 [WNT4], 117163452 [WNT5], 117153536 [WNT6], 117156238 [WNT7], 117166124 [WNT11])
- Wnt10 group -> fz2/fz; arr
- arr --- fz2/fz
- fz2/fz ..> dsh/117166421 [DVL]
- dsh/117166421 [DVL] -| 117158776 [GSK3B]
- dsh/117166421 [DVL] --- CkIIalpha/CkIIbeta
- 117158776 [GSK3B] -| arm (phosphorylation)
- 117159076 [NOTUM] -| Wnt10 group
- Pka-C1/117157137 [PKA] --- Psn
- Pka-C1/117157137 [PKA] -| 117158776 [GSK3B]
- Pka-C1/117157137 [PKA] phosphorylates arm
- Psn -> arm
- 117166390 [CSNK1A] --- Axn; arm
- Axn --- 117153652 [CSNK1E]; dsh/117166421 [DVL]; 117158776 [GSK3B]; 117162117 [APC]; arm
- 117162117 [APC] --- arm; dsh/117166421 [DVL]
- 117156376 [MAP3K7] phosphorylates nmo
- Sirt1 -| arm
- pont --- arm
- shf -| Wnt10 group
- 117162066 [BAMBI] -> arr; fz2/fz (binding/association)
- 117162066 [BAMBI] -> dsh/117166421 [DVL]
- 117155298 [APCDD1] -| Wnt10 group; arr
- nkd -> dsh/117166421 [DVL]
- nkd -| dsh/117166421 [DVL]
- dsh/117166421 [DVL] ..> Mtl/Rac1/117159549 [RAC1]
- dsh/117166421 [DVL] --- Vang; 117160621 [PRICKLE]
- 117160621 [PRICKLE] --- Vang
- Mtl/Rac1/117159549 [RAC1] -> bsk
- 117162117 [APC] --- SkpA
- SkpA --- 117159694 [TBL1]
- 117159694 [TBL1] --- 117162117 [APC]
- 117159694 [TBL1] ubiquitinates arm
- 117158002 [SIAH1] --- 117153963 [CACYBP]; arm
- 117153963 [CACYBP] --- SkpA
- slmb ubiquitinates arm
- slmb --- SkpA
- SkpA --- Cul1
- Cul1 --- Roc1a
- Rho1 ..> bsk
- Rho1 -+- DAAM
- DAAM --- dsh/117166421 [DVL]
- 117166124 [WNT11] -> fz2/fz
- fz2/fz --- dlp; Ror/117163455 [ROR1]; dnt/117158648 [RYK]
- 117163452 [WNT5] -> fz2/fz
- fz2/fz ..> Plc21C/117157952 [PLCB]/117163764 [PLCB]
- Plc21C/117157952 [PLCB]/117163764 [PLCB] is linked to CaMKII, 117156630 [PPP3R] and Pkc53E via Calcium cation

## Genes
- por (117157118): protein-serine O-palmitoleoyltransferase porcupine [K00181; EC 2.3.1.250]
- wg (117154909): protein Wnt-1-like [K03209]
- 117160584: protein Wnt-1-like isoform X1 [K00408]
- 117163452: protein Wnt-5b-like isoform X1 [K00444]
- 117153536: protein Wnt-6-like isoform X1 [K00445]
- 117156238: protein Wnt-7b isoform X1 [K00572]
- Wnt10 (117153551): protein Wnt-10b-like [K01357]
- 117166124: protein Wnt-11b-2-like isoform X1 [K01384]
- 117159076: palmitoleoyl-protein carboxylesterase NOTUM [K19882; EC 3.1.1.98]
- shf (117163975): protein shifted [K01691]
- dally (117165718): division abnormally delayed protein [K02306]
- rk (117158356): lutropin-choriogonadotropic hormone receptor isoform X1 [K08399]
- fz (117164108): frizzled-7-B [K02432]
- fz2 (117158389): frizzled-2-like [K02375]
- arr (117166031): low-density lipoprotein receptor-related protein 6 [K03068]
- 117162066: BMP and activin membrane-bound inhibitor homolog [K10162]
- 117155298: protein APCDD1-like [K25812]
- 117153652: casein kinase I-like isoform X1 [K08960; EC 2.7.11.1]
- dsh (117159276): segment polarity protein dishevelled homolog DVL-3-like isoform X1 [K02353]
- 117166421: segment polarity protein dishevelled homolog DVL-3-like isoform X1 [K02353]
- CkIIalpha (117166745): casein kinase II subunit alpha isoform X1 [K03097; EC 2.7.11.1]
- CkIIbeta (117154182): casein kinase II subunit beta isoform X1 [K03115]
- nkd (117156863): uncharacterized protein LOC117156863 [K03213]
- 117158776: protein kinase shaggy-like isoform X1 [K03083; EC 2.7.11.26]
- arm (117154753): armadillo segment polarity protein isoform X1 [K02105]
- Axn (117156760): axin isoform X1 [K02157]
- 117162117: uncharacterized protein LOC117162117 isoform X1 [K02085]
- 117166390: casein kinase I [K08957; EC 2.7.11.1]
- Cby (117155016): protein chibby homolog 1 [K23402]
- 117166477: colorectal mutant cancer protein isoform X1 [K26734]
- Sirt1 (117155842): NAD-dependent protein deacetylase sirtuin-1 [K11411; EC 2.3.1.286]
- CtBP (117162714): C-terminal-binding protein isoform X1 [K04496; EC 1.1.1.428]
- 117166167: protein groucho-like isoform X1 [K04497]
- 117166308: protein groucho-like [K04497]
- gro (117166624): protein groucho isoform X1 [K04497]
- p120ctn (117161400): catenin delta-2 isoform X1 [K23491]
- 117155596: histone acetyltransferase p300 isoform X1 [K04498; EC 2.3.1.48]
- pont (117154481): ruvB-like 1 [K04499; EC 5.6.2.4]
- Med (117165795): mothers against decapentaplegic homolog 4 isoform X1 [K04501]
- Smox (117156027): mothers against decapentaplegic homolog 3 [K23605]
- 117156376: mitogen-activated protein kinase kinase kinase 7-like [K04427; EC 2.7.11.25]
- nmo (117153884): serine/threonine-protein kinase NLK isoform X1 [K04468; EC 2.7.11.24]
- Myc (117166701): transcriptional regulator Myc-like [K04377]
- Jra (117154905): transcription factor AP-1 [K04448]
- CycD (117163494): G1/S-specific cyclin-D2 [K10151]
- Psn (117159360): presenilin-1 isoform X1 [K04505; EC 3.4.23.-]
- 117157137: cAMP-dependent protein kinase catalytic subunit 1-like [K04345; EC 2.7.11.11]
- Pka-C1 (117157995): cAMP-dependent protein kinase catalytic subunit 1 [K04345; EC 2.7.11.11]
- 117158002: E3 ubiquitin-protein ligase SIAH1-like [K04506; EC 2.3.2.27]
- 117153963: calcyclin-binding protein [K04507]
- SkpA (117155765): S-phase kinase-associated protein 1 [K03094]
- 117159694: F-box-like/WD repeat-containing protein TBL1XR1 [K04508]
- slmb (117164390): beta-TrCP isoform X1 [K03362]
- Cul1 (117155004): cullin-1 [K03347]
- Roc1a (117155771): RING-box protein 1A isoform X1 [K03868; EC 2.3.2.32]
- stan (117156973): protocadherin-like wing polarity protein stan isoform X1 [K04600]
- Vang (117158085): vang-like protein 1 [K04510]
- 117160621: prickle planar cell polarity protein 3-like isoform X1 [K04511]
- dgo (117158311): ankyrin repeat domain-containing protein 6 isoform X1 [K21435]
- DAAM (117163464): disheveled-associated activator of morphogenesis 1 isoform X1 [K04512]
- Rho1 (117154406): ras-like GTP-binding protein Rho1 isoform X1 [K04513]
- 117159549: ras-like GTP-binding protein RhoL [K04392]
- Mtl (117164787): ras-related C3 botulinum toxin substrate 1 [K04392]
- Rac1 (117166089): ras-related protein Rac1 [K04392]
- bsk (117164125): stress-activated protein kinase JNK isoform X1 [K04440; EC 2.7.11.24]
- dlp (117154926): glypican-4 isoform X1 [K08110]
- Ror (117159557): tyrosine-protein kinase transmembrane receptor Ror isoform X1 [K05122; EC 2.7.10.1]
- 117163455: muscle, skeletal receptor tyrosine protein kinase-like isoform X1 [K05122; EC 2.7.10.1]
- dnt (117158520): tyrosine-protein kinase Drl-like [K05128; EC 2.7.10.1]
- 117158648: tyrosine-protein kinase Drl isoform X1 [K05128; EC 2.7.10.1]
- 117157952: LOW QUALITY PROTEIN: 1-phosphatidylinositol 4,5-bisphosphate phosphodiesterase-like [K05858; EC 3.1.4.11]
- 117163764: 1-phosphatidylinositol 4,5-bisphosphate phosphodiesterase-like isoform X1 [K05858; EC 3.1.4.11]
- Plc21C (117164826): 1-phosphatidylinositol 4,5-bisphosphate phosphodiesterase classes I and II isoform X1 [K05858; EC 3.1.4.11]
- CaMKII (117162719): calcium/calmodulin-dependent protein kinase type II alpha chain isoform X1 [K04515; EC 2.7.11.17]
- 117156630: calcineurin subunit [K06268]
- Pkc53E (117153141): protein kinase C, brain isozyme isoform X1 [K02677; EC 2.7.11.13]
